Pathway: Monobactam biosynthesis - Pseudomonas viridiflava
KEGG pathway pvd00261
Organism: Pseudomonas viridiflava (Prokaryotes > Bacteria > other Gammaproteobacteria > Pseudomonas)
Genes are placed on KEGG's reference pathway by orthology. The organism may not use every step.
Only part of this genome's gene assignments is listed here.
Class: Metabolism > Biosynthesis of other secondary metabolites

Monobactams are beta-lactam antibiotics containing a monocyclic beta-lactam nucleus, which is structurally different from penicillin and cephalosporin core structures with another fused ring. This diagram shows biosynthesis of nocardicin A, a naturally occurring monobactam, via the pentapeptide formed by condensation of L-4-hydroxyphenylglycine (L-pHPG), L-arginine and L-serine. Other naturally occurring monobactams are also shown but the biosynthetic pathway is not yet fully characterized. Sulfazecin and other 3-aminomonobactamic acid derivatives are derived from serine or threonine, and tabtoxinine-beta-lactam is a phytotoxin. Aztreonam, a synthetic monobactam originally isolated as SQ 26,180 from Chromobacterium violaceum, is the first clinically used monobactam.

Reactions:
- L-4-Hydroxyphenylglycine + L-Arginine + L-Serine => Nocardicin G. 5 ATP + 3 L-4-Hydroxyphenylglycine + L-Arginine + L-Serine + H2O <=> 5 AMP + 5 Diphosphate + Nocardicin G + L-4-Hydroxyphenylglycyl-L-arginine (R10880). Catalysed by MbtH protein: CFBP1590__1995, CFBP1590__3653.
- L-Aspartate => 4-Phospho-L-aspartate. ATP + L-Aspartate <=> ADP + 4-Phospho-L-aspartate (R00480, EC 2.7.2.4). Catalysed by aspartate kinase: lysC (CFBP1590__1702).
- Sulfate => Adenylyl sulfate. ATP + Sulfate <=> Diphosphate + Adenylyl sulfate (R00529, EC 2.7.7.4). Catalysed by bifunctional enzyme CysN/CysC: cysNC (CFBP1590__1145); sulfate adenylyltransferase subunit 2: cysD (CFBP1590__1144).
- Pyruvate + L-Aspartate 4-semialdehyde => (2S,4S)-4-Hydroxy-2,3,4,5-tetrahydrodipicolinate. L-Aspartate 4-semialdehyde + Pyruvate <=> (2S,4S)-4-Hydroxy-2,3,4,5-tetrahydrodipicolinate + H2O (R10147, EC 4.3.3.7). Catalysed by 4-hydroxy-tetrahydrodipicolinate synthase: CFBP1590__2409, dapA (CFBP1590__3953).
- (2S,4S)-4-Hydroxy-2,3,4,5-tetrahydrodipicolinate => 2,3,4,5-Tetrahydrodipicolinate. 2,3,4,5-Tetrahydrodipicolinate + NAD+ + H2O <=> (2S,4S)-4-Hydroxy-2,3,4,5-tetrahydrodipicolinate + NADH + H+ (R04198, EC 1.17.1.8). Catalysed by 4-hydroxy-tetrahydrodipicolinate reductase: dapB (CFBP1590__4510).
- (2S,4S)-4-Hydroxy-2,3,4,5-tetrahydrodipicolinate => 2,3,4,5-Tetrahydrodipicolinate. 2,3,4,5-Tetrahydrodipicolinate + NADP+ + H2O <=> (2S,4S)-4-Hydroxy-2,3,4,5-tetrahydrodipicolinate + NADPH + H+ (R04199, EC 1.17.1.8). Catalysed by 4-hydroxy-tetrahydrodipicolinate reductase: dapB.
- Tabtoxinine-beta-lactam => N1-Acetyl-tabtoxinine-beta-lactam. Acetyl-CoA + Tabtoxinine-beta-lactam <=> CoA + N1-Acetyl-tabtoxinine-beta-lactam (R10893, EC 2.3.1.-). Catalysed by acetyltransferase: ttr (CFBP1590__4712).

Other genes on the map:
- asd (CFBP1590__2034): Aspartate-semialdehyde dehydrogenase [K00133; EC 1.2.1.11]
